Dimethylallyl diphosphate biosynthesis in Pseudooceanicola lipolyticus

Class: Isoprenoid biosynthesis. Proteins placed by automatic annotation (unreviewed entries).

Sub-pathway: dimethylallyl diphosphate from (2E)-4-hydroxy-3-methylbutenyl diphosphate
Step 1 of 1: 4-hydroxy-3-methylbut-2-enyl diphosphate reductase (EC 1.17.7.4). Genes: ispH (CVM52_14875, A0A2M8IZF8)
  isopentenyl diphosphate + 2 oxidized [2Fe-2S]-[ferredoxin] + H2O = (2E)-4-hydroxy-3-methylbut-2-enyl diphosphate + 2 reduced [2Fe-2S]-[ferredoxin] + 2 H(+) [RHEA:24488]
  dimethylallyl diphosphate + 2 oxidized [2Fe-2S]-[ferredoxin] + H2O = (2E)-4-hydroxy-3-methylbut-2-enyl diphosphate + 2 reduced [2Fe-2S]-[ferredoxin] + 2 H(+) [RHEA:24825]

Sub-pathway: dimethylallyl diphosphate from isopentenyl diphosphate
Step 1 of 1: isopentenyl-diphosphate Delta-isomerase (EC 5.3.3.2). Genes: idi (CVM52_09650, A0A2M8J2A9)
  isopentenyl diphosphate = dimethylallyl diphosphate [RHEA:23284]
